A KEGG organism pathway
Organism: Streptomyces dengpaensis (Prokaryotes > Bacteria > Actinomycetota > Streptomyces)
Projected from a reference pathway through KEGG orthologs, so not all of it need apply to this organism.

## Reaction sequence 1
(1) L-Glutamate => 4-Aminobutanoate. L-Glutamate <=> 4-Aminobutanoate + CO2 (R00261, EC 4.1.1.15). Catalysed by glutamate decarboxylase: C4B68_17860.
(2) 4-Aminobutanoate <=> Succinate semialdehyde. 4-Aminobutanoate + 2-Oxoglutarate <=> Succinate semialdehyde + L-Glutamate (R01648, EC 2.6.1.19). Catalysed by 4-aminobutyrate aminotransferase: C4B68_06740; 4-aminobutyrate aminotransferase / (S)-3-amino-2-methylpropionate transaminase / 5-aminovalerate transaminase: gabT (C4B68_10930).
(3) Succinate semialdehyde => Succinate. Succinate semialdehyde + NAD+ + H2O <=> Succinate + NADH + H+ (R00713, EC 1.2.1.16). Catalysed by succinate-semialdehyde dehydrogenase / glutarate-semialdehyde dehydrogenase: C4B68_04235, C4B68_05935, gabD2 (C4B68_15800), C4B68_35510. Alternatively: Succinate semialdehyde + NADP+ + H2O <=> Succinate + NADPH + H+ (R00714, EC 1.2.1.16, 1.2.1.79). Catalysed by succinate-semialdehyde dehydrogenase / glutarate-semialdehyde dehydrogenase: C4B68_04235, C4B68_05935, gabD2, C4B68_35510.

## Further reactions
  L-Glutamate <=> Ammonia + 2-Oxoglutarate. L-Glutamate + NAD+ + H2O <=> 2-Oxoglutarate + Ammonia + NADH + H+ (R00243, EC 1.4.1.2, 1.4.1.3). Catalysed by glutamate dehydrogenase (NAD(P)+): C4B68_04750; glutamate dehydrogenase: C4B68_24580.
  L-Glutamate <=> Ammonia + 2-Oxoglutarate. L-Glutamate + NADP+ + H2O <=> 2-Oxoglutarate + Ammonia + NADPH + H+ (R00248, EC 1.4.1.13, 1.4.1.3). Catalysed by glutamate dehydrogenase (NAD(P)+): C4B68_04750; glutamate synthase (NADPH) large chain: C4B68_30060; glutamate synthase (NADPH) small chain: gltD (C4B68_30065), gltD (C4B68_30445).
  L-Glutamine + 2-Oxoglutarate => L-Glutamate. 2 L-Glutamate + NADP+ <=> L-Glutamine + 2-Oxoglutarate + NADPH + H+ (R00114, EC 1.4.1.13). Catalysed by glutamate synthase (NADPH) large chain: C4B68_30060; glutamate synthase (NADPH) small chain: gltD.
  L-Glutamate => L-Glutamine. ATP + L-Glutamate + Ammonia <=> ADP + Orthophosphate + L-Glutamine (R00253, EC 6.3.1.2). Catalysed by glutamine synthetase: glnA (C4B68_29005), C4B68_29140, glnA (C4B68_29200), C4B68_32800.
  L-Glutamine => Ammonia + L-Glutamate. L-Glutamine + H2O <=> L-Glutamate + Ammonia (R00256, EC 3.5.1.2, 6.3.5.5). Catalysed by carbamoyl-phosphate synthase large subunit: carB (C4B68_33490); carbamoyl-phosphate synthase small subunit: C4B68_33485; phosphoribosylformylglycinamidine synthase subunit PurQ / glutaminase: C4B68_21055.
  L-Glutamine => Carbamoyl phosphate. 2 ATP + L-Glutamine + HCO3- + H2O <=> 2 ADP + Orthophosphate + L-Glutamate + Carbamoyl phosphate (R00575, EC 6.3.5.5). Catalysed by carbamoyl-phosphate synthase large subunit: carB; carbamoyl-phosphate synthase small subunit: C4B68_33485.
  L-Glutamine => D-Glucosamine 6-phosphate. L-Glutamine + D-Fructose 6-phosphate <=> L-Glutamate + D-Glucosamine 6-phosphate (R00768, EC 2.6.1.16). Catalysed by glutamine---fructose-6-phosphate transaminase (isomerizing): glmS (C4B68_16025), glmS (C4B68_25700).
  L-Glutamine => 5-Phosphoribosylamine. 5-Phosphoribosylamine + Diphosphate + L-Glutamate <=> L-Glutamine + 5-Phospho-alpha-D-ribose 1-diphosphate + H2O (R01072, EC 2.4.2.14). Catalysed by amidophosphoribosyltransferase: C4B68_21085.
  (S)-1-Pyrroline-5-carboxylate <=> L-Glutamate. (S)-1-Pyrroline-5-carboxylate + NAD+ + 2 H2O <=> L-Glutamate + NADH + H+ (R00707, EC 1.2.1.88). Catalysed by 1-pyrroline-5-carboxylate dehydrogenase: pruA (C4B68_11640).
  (S)-1-Pyrroline-5-carboxylate <=> L-Glutamate. (S)-1-Pyrroline-5-carboxylate + NADP+ + 2 H2O <=> L-Glutamate + NADPH + H+ (R00708, EC 1.2.1.88). Catalysed by 1-pyrroline-5-carboxylate dehydrogenase: pruA.
  L-Alanine <=> Pyruvate. L-Alanine + 2-Oxoglutarate <=> Pyruvate + L-Glutamate (R00258, EC 2.6.1.2). Catalysed by alanine-synthesizing transaminase: C4B68_08230, C4B68_14535.
  Pyruvate => L-Alanine. L-Alanine + NAD+ + H2O <=> Pyruvate + Ammonia + NADH + H+ (R00396, EC 1.4.1.1). Catalysed by alanine dehydrogenase: ald (C4B68_31625).
  L-Aspartate <=> Oxaloacetate. L-Aspartate + 2-Oxoglutarate <=> Oxaloacetate + L-Glutamate (R00355, EC 2.6.1.1). Catalysed by aspartate aminotransferase: C4B68_16355.
  L-Aspartate => Oxaloacetate. L-Aspartate + H2O + Oxygen <=> Oxaloacetate + Ammonia + Hydrogen peroxide (R00357, EC 1.4.3.16). Catalysed by L-aspartate oxidase: C4B68_17700.
  L-Asparagine => L-Aspartate. L-Asparagine + H2O <=> L-Aspartate + Ammonia (R00485, EC 3.5.1.1). Catalysed by L-asparaginase: C4B68_39585.
  L-Aspartate => Fumarate. L-Aspartate <=> Fumarate + Ammonia (R00490, EC 4.3.1.1). Catalysed by aspartate ammonia-lyase: aspA (C4B68_36600).
  L-Aspartate => N6-(1,2-Dicarboxyethyl)-AMP. GTP + IMP + L-Aspartate <=> GDP + Orthophosphate + N6-(1,2-Dicarboxyethyl)-AMP (R01135, EC 6.3.4.4). Catalysed by adenylosuccinate synthase: C4B68_18520.
  N6-(1,2-Dicarboxyethyl)-AMP => Fumarate. N6-(1,2-Dicarboxyethyl)-AMP <=> Fumarate + AMP (R01083, EC 4.3.2.2). Catalysed by adenylosuccinate lyase: C4B68_35165.
  L-Aspartate => N-Carbamoyl-L-aspartate. Carbamoyl phosphate + L-Aspartate <=> Orthophosphate + N-Carbamoyl-L-aspartate (R01397, EC 2.1.3.2). Catalysed by aspartate carbamoyltransferase catalytic subunit: C4B68_33470.
  L-Aspartate => N-(L-Arginino)succinate. ATP + L-Citrulline + L-Aspartate <=> AMP + Diphosphate + N-(L-Arginino)succinate (R01954, EC 6.3.4.5). Catalysed by argininosuccinate synthase: C4B68_13205, C4B68_33010.
  N-(L-Arginino)succinate => Fumarate. N-(L-Arginino)succinate <=> Fumarate + L-Arginine (R01086, EC 4.3.2.1). Catalysed by argininosuccinate lyase: argH (C4B68_33015).

The pathway described above: Alanine, aspartate and glutamate metabolism - Streptomyces dengpaensis
KEGG pathway sdx00250
Class: Metabolism > Amino acid metabolism

## Modules complete in this genome
  GABA (gamma-Aminobutyrate) shunt (M00027)
